EMBL GEMs Algoriphagus marincola DSM 16067: Aromatic Compounds Degradation, B Ketoadipate pathway
Organism: Algoriphagus marincola DSM 16067
4 reactions and 2 genes.
The model file names no subsystems; reactions are grouped by the subsystem or pathway that their identifiers have in BiGG, VMH, KEGG or MetaCyc, so a group may be only a fragment of its pathway.

1. Protocatechuate 3 4 dioxygenase (PCADYOX), EC 1.13.11.3
   O2 + 3,4-Dihydroxybenzoate => 2 H+ + Cis,cis-Butadiene-1,2,4-tricarboxylate  (cytosol)

2. MUCCY kt (MUCCY_kt), EC 5.5.1.2
   H+ + Cis,cis-Butadiene-1,2,4-tricarboxylate => 4-Carboxymuconolactone  (cytosol)

3. 4CMLCL kt (4CMLCL_kt), EC 4.1.1.44
   H+ + 4-Carboxymuconolactone => CO2 + 5-Oxo-4,5-dihydrofuran-2-acetate  (cytosol)

4. 3-oxoadipate enol-lactone hydrolase (OXOAEL), EC 3.1.1.24
   H2O + 5-Oxo-4,5-dihydrofuran-2-acetate => H+ + 3-Oxoadipate  (cytosol)
   Genes: WP_026945241.1 or WP_026947734.1

Genes: WP_026945241.1, WP_026947734.1